L-cysteine biosynthesis in Hydrogenophaga crocea

Class: Amino-acid biosynthesis. Proteins placed by automatic annotation (unreviewed entries).

Sub-pathway: L-cysteine from L-serine
Step 2 of 2: cysteine synthase (EC 2.5.1.47). Genes: cysM (G9Q37_11925, A0A6G8II27)
  O-acetyl-L-serine + hydrogen sulfide = L-cysteine + acetate [RHEA:14829]
